FMN biosynthesis in Roseovarius albus

Class: Cofactor biosynthesis. Proteins placed by automatic annotation (unreviewed entries).

Sub-pathway: FMN from riboflavin (ATP route)
Step 1 of 1: riboflavin kinase (EC 2.7.1.26); FAD synthase (EC 2.7.7.2). Genes: ribF (ROA7450_03342, A0A1X6ZX61)
  riboflavin + ATP = FMN + ADP + H(+) [RHEA:14357]
  FMN + ATP + H(+) = FAD + diphosphate [RHEA:17237]
